Organism: Pisum sativum
Source: MapMan bin assignment (PLAZA 5.0)

VRN/FIS/EMF core subcomplexes (8):
Psat2g167760 Psat3g019880 Psat3g149600 Psat6g038960 Psat6g161440 Psat6g171240 Psat7g010240 Psat7g089680

Associated protein factors (18):
Psat7g005680, Psat7g168520, Psat1g039600, Psat7g014080, Psat1g164560, Psat6g223600, Psat2g188000, Psat4g194520, Psat4g081560, Psat7g171440, Psat4g012960, Psat3g062640, Psat2g171680, Psat2g065200, Psat7g152400, Psat1g034200, Psat6g109680, Psat5g072040

MapMan bin: Chromatin organisation > post-translational histone modification > histone lysine methylation > class-I histone methyltransferase activities > PRC2 histone methylation complex
Identifier: 12.3.3.2.1
Parent bin: Chromatin organisation > post-translational histone modification > histone lysine methylation > class-I histone methyltransferase activities
Child terms with annotated genes: Chromatin organisation > post-translational histone modification > histone lysine methylation > class-I histone methyltransferase activities > PRC2 histone methylation complex > VRN/FIS/EMF core subcomplexes (8); Chromatin organisation > post-translational histone modification > histone lysine methylation > class-I histone methyltransferase activities > PRC2 histone methylation complex > associated protein factors (18)
